A KEGG organism pathway
Organism: Komagataeibacter xylinus (Prokaryotes > Bacteria > Alphaproteobacteria > Komagataeibacter)
Derived from the reference map by orthology, which does not show that the pathway is active here.

Reaction sequence 1:
(1) Pyruvate => (S)-2-Acetolactate. (S)-2-Acetolactate + CO2 <=> 2 Pyruvate (R00226, EC 2.2.1.6). Catalysed by acetolactate synthase I/II/III large subunit: H845_2638, H845_39; acetolactate synthase I/III small subunit: H845_40.
(2) (S)-2-Acetolactate <=> 3-Hydroxy-3-methyl-2-oxobutanoic acid (R05071, EC 1.1.1.86). Catalysed by ketol-acid reductoisomerase: H845_41.
(3) 3-Hydroxy-3-methyl-2-oxobutanoic acid <=> (R)-2,3-Dihydroxy-3-methylbutanoate. (R)-2,3-Dihydroxy-3-methylbutanoate + NADP+ <=> 3-Hydroxy-3-methyl-2-oxobutanoic acid + NADPH + H+ (R04440, EC 1.1.1.86). Catalysed by ketol-acid reductoisomerase: H845_41.
* Alternative to steps 2-3: (S)-2-Acetolactate => (R)-2,3-Dihydroxy-3-methylbutanoate. (R)-2,3-Dihydroxy-3-methylbutanoate + NADP+ <=> (S)-2-Acetolactate + NADPH + H+ (R04439, EC 1.1.1.86). Catalysed by ketol-acid reductoisomerase: H845_41.
(4) (R)-2,3-Dihydroxy-3-methylbutanoate => 3-Methyl-2-oxobutanoic acid. (R)-2,3-Dihydroxy-3-methylbutanoate <=> 3-Methyl-2-oxobutanoic acid + H2O (R04441, EC 4.2.1.9). Catalysed by dihydroxy-acid dehydratase: H845_2858.
(5) 3-Methyl-2-oxobutanoic acid => L-Valine. L-Valine + 2-Oxoglutarate <=> 3-Methyl-2-oxobutanoic acid + L-Glutamate (R01214, EC 2.6.1.42). Catalysed by branched-chain amino acid aminotransferase: H845_2978, H845_3181.
(6) New starting compound: 2-Oxobutanoate => (S)-2-Aceto-2-hydroxybutanoate. Pyruvate + 2-Oxobutanoate <=> (S)-2-Aceto-2-hydroxybutanoate + CO2 (R08648, EC 2.2.1.6). Catalysed by acetolactate synthase I/II/III large subunit: H845_2638, H845_39; acetolactate synthase I/III small subunit: H845_40.
(7) (S)-2-Aceto-2-hydroxybutanoate <=> (R)-3-Hydroxy-3-methyl-2-oxopentanoate (R05069, EC 1.1.1.86). Catalysed by ketol-acid reductoisomerase: H845_41.
(8) (R)-3-Hydroxy-3-methyl-2-oxopentanoate <=> (R)-2,3-Dihydroxy-3-methylpentanoate. (R)-2,3-Dihydroxy-3-methylpentanoate + NADP+ <=> (R)-3-Hydroxy-3-methyl-2-oxopentanoate + NADPH + H+ (R05068, EC 1.1.1.86). Catalysed by ketol-acid reductoisomerase: H845_41.
(9) (R)-2,3-Dihydroxy-3-methylpentanoate => (S)-3-Methyl-2-oxopentanoic acid. (R)-2,3-Dihydroxy-3-methylpentanoate <=> (S)-3-Methyl-2-oxopentanoic acid + H2O (R05070, EC 4.2.1.9). Catalysed by dihydroxy-acid dehydratase: H845_2858.
(10) (S)-3-Methyl-2-oxopentanoic acid => L-Isoleucine. L-Isoleucine + 2-Oxoglutarate <=> (S)-3-Methyl-2-oxopentanoic acid + L-Glutamate (R02199, EC 2.6.1.42). Catalysed by branched-chain amino acid aminotransferase: H845_2978, H845_3181.

Reaction sequence 2:
(1) 3-Methyl-2-oxobutanoic acid + Acetyl-CoA => alpha-Isopropylmalate. alpha-Isopropylmalate + CoA <=> Acetyl-CoA + 3-Methyl-2-oxobutanoic acid + H2O (R01213, EC 2.3.3.13). Catalysed by 2-isopropylmalate synthase: H845_364.
(2) alpha-Isopropylmalate <=> (2R,3S)-3-Isopropylmalate. alpha-Isopropylmalate <=> 2-Isopropylmaleate + H2O (R03968, EC 4.2.1.33). Catalysed by 3-isopropylmalate/(R)-2-methylmalate dehydratase large subunit: H845_2092; 3-isopropylmalate/(R)-2-methylmalate dehydratase small subunit: H845_2091. Then: (2R,3S)-3-Isopropylmalate <=> 2-Isopropylmaleate + H2O (R04001, EC 4.2.1.33). Catalysed by 3-isopropylmalate/(R)-2-methylmalate dehydratase large subunit: H845_2092; 3-isopropylmalate/(R)-2-methylmalate dehydratase small subunit: H845_2091.
(3) (2R,3S)-3-Isopropylmalate => 4-Methyl-2-oxopentanoate. (2R,3S)-3-Isopropylmalate + NAD+ <=> (2S)-2-Isopropyl-3-oxosuccinate + NADH + H+ (R04426, EC 1.1.1.85). Catalysed by 3-isopropylmalate dehydrogenase: H845_2090. Then: 4-Methyl-2-oxopentanoate + CO2 <=> (2S)-2-Isopropyl-3-oxosuccinate (R01652). Non-enzymatic.

Reaction sequence 3 (genes listed for only part of it):
(1) Pyruvate => (R)-2-Methylmalate. Reaction R07399. No gene is listed for this step.
(2) (R)-2-Methylmalate => 2-Methylmaleate. (R)-2-Methylmalate <=> 2-Methylmaleate + H2O (R03896, EC 4.2.1.35). Catalysed by 3-isopropylmalate/(R)-2-methylmalate dehydratase large subunit: H845_2092; 3-isopropylmalate/(R)-2-methylmalate dehydratase small subunit: H845_2091.
(3) 2-Methylmaleate => D-erythro-3-Methylmalate. 2-Methylmaleate + H2O <=> D-erythro-3-Methylmalate (R03898, EC 4.2.1.35). Catalysed by 3-isopropylmalate/(R)-2-methylmalate dehydratase large subunit: H845_2092; 3-isopropylmalate/(R)-2-methylmalate dehydratase small subunit: H845_2091.
(4) D-erythro-3-Methylmalate => 2-Oxobutanoate. 2-Oxobutanoate + CO2 + NADH + H+ <=> D-erythro-3-Methylmalate + NAD+ (R00994, EC 1.1.1.85). Catalysed by 3-isopropylmalate dehydrogenase: H845_2090.

Further reactions:
* L-Threonine => 2-Oxobutanoate. L-Threonine <=> 2-Oxobutanoate + Ammonia (R00996, EC 4.3.1.19). Catalysed by threonine dehydratase: H845_2176.
* L-Leucine <=> 4-Methyl-2-oxopentanoate. L-Leucine + 2-Oxoglutarate <=> 4-Methyl-2-oxopentanoate + L-Glutamate (R01090, EC 2.6.1.42). Catalysed by branched-chain amino acid aminotransferase: H845_2978, H845_3181.

This pathway is Valine, leucine and isoleucine biosynthesis - Komagataeibacter xylinus.
KEGG pathway gxl00290
Class: Metabolism > Amino acid metabolism

Modules complete in this genome:
* Valine/isoleucine biosynthesis, pyruvate => valine / 2-oxobutanoate => isoleucine (M00019)
* Isoleucine biosynthesis, threonine => 2-oxobutanoate => isoleucine (M00570)
* Leucine biosynthesis, 2-oxoisovalerate => 2-oxoisocaproate (M00432)
